MapMan bin: Protein biosynthesis > organelle machinery > plastidial ribosome > small ribosomal subunit proteome > component psPSRP2
Species: Trifolium pratense
Database: MapMan bin assignment (PLAZA 5.0)
Identifier: 17.7.2.2.22
Parent bin: Protein biosynthesis > organelle machinery > plastidial ribosome > small ribosomal subunit proteome

Genes assigned to this bin (1):
- TPR.G12168
